D-Amino acid metabolism - Semicossyphus pulcher (California sheephead)
KEGG pathway spul00470
Organism: Semicossyphus pulcher (California sheephead) (Eukaryotes > Animals > Fishes > other Teleostei)
Projected from a reference pathway through KEGG orthologs, so not all of it need apply to this organism.
Class: Metabolism > Metabolism of other amino acids

Reactions
- cis-4-Hydroxy-D-proline => 1-Pyrroline-4-hydroxy-2-carboxylate. cis-4-Hydroxy-D-proline + Oxygen <=> 1-Pyrroline-4-hydroxy-2-carboxylate + Hydrogen peroxide (R04221, EC 1.4.3.3). Catalysed by D-amino-acid oxidase: 138609824.
- D-Ornithine => 5-Amino-2-oxopentanoic acid. D-Ornithine + H2O + Oxygen <=> 5-Amino-2-oxopentanoic acid + Ammonia + Hydrogen peroxide (R02457, EC 1.4.3.3). Catalysed by D-amino-acid oxidase: 138609824.
- D-Arginine => 5-Guanidino-2-oxopentanoate. D-Arginine + H2O + Oxygen <=> 5-Guanidino-2-oxopentanoate + Ammonia + Hydrogen peroxide (R02923, EC 1.4.3.3). Catalysed by D-amino-acid oxidase: 138609824.
- D-Aspartate => Oxaloacetate. D-Aspartate + H2O + Oxygen <=> Oxaloacetate + Ammonia + Hydrogen peroxide (R00359, EC 1.4.3.1). Catalysed by D-aspartate oxidase: ddo (138591441).
- D-Glutamine => D-Glutamate. D-Glutamine + H2O <=> D-Glutamate + Ammonia (R01579, EC 3.5.1.2). Catalysed by glutaminase: 138592006, 138605346.
- D-Serine <=> Pyruvate. D-Serine <=> Pyruvate + Ammonia (R00221, EC 4.3.1.18). Catalysed by D-serine ammonia-lyase: 138611907.
- D-Proline => 1-Pyrroline-2-carboxylate. D-Proline + Oxygen <=> 1-Pyrroline-2-carboxylate + Hydrogen peroxide (R02894, EC 1.4.3.3). Catalysed by D-amino-acid oxidase: 138609824.
